L-leucine degradation in Rhododendron simsii

Class: Amino-acid degradation. Proteins placed by automatic annotation (unreviewed entries).

Sub-pathway: (S)-3-hydroxy-3-methylglutaryl-CoA from 3-isovaleryl-CoA
Step 2 of 3: methylcrotonoyl-CoA carboxylase (EC 6.4.1.4). Genes: RHSIM_Rhsim05G0085900 (A0A834GYU5)
  3-methylbut-2-enoyl-CoA + hydrogencarbonate + ATP = 3-methyl-(2E)-glutaconyl-CoA + ADP + phosphate + H(+) [RHEA:13589]
